Chromatin organisation > chromatin structure > DNA wrapping > histone (H4)
Vanilla planifolia, MapMan bin assignment (PLAZA 5.0)

Identifier: 12.1.1.4
Parent bin: Chromatin organisation > chromatin structure > DNA wrapping

Genes assigned to this bin (9):
- HPP92_004511
- HPP92_022566
- HPP92_007869
- HPP92_016127
- HPP92_007769
- HPP92_026753
- HPP92_004554
- HPP92_021623
- HPP92_020107
